A KEGG organism pathway
Organism: Anomalospiza imberbis (cuckoo-finch) (Eukaryotes > Animals > Birds > Passeriformes)
Derived from the reference map by orthology, which does not show that the pathway is active here.
Only part of this genome's gene assignments is listed here.

[Reaction sequence 1 (genes listed for only part of it)]
(1) Glycine + Lipoylprotein => [Protein]-S8-aminomethyldihydrolipoyllysine + CO2. Reaction R03425.
(2) [Protein]-S8-aminomethyldihydrolipoyllysine + Tetrahydrofolate <=> Dihydrolipoylprotein + 5,10-Methylenetetrahydrofolate + Ammonia (R04125, EC 2.1.2.10). Catalysed by glycine cleavage system T protein (aminomethyltransferase): AMT (137480499).
(3) Dihydrolipoylprotein <=> Lipoylprotein. Dihydrolipoylprotein + NAD+ <=> Lipoylprotein + NADH + H+ (R03815, EC 1.8.1.4). Catalysed by dihydrolipoyl dehydrogenase: DLD (137473761).
(4) From the substrate of step 2: Glycine + Tetrahydrofolate => Ammonia + 5,10-Methylenetetrahydrofolate. Glycine + Tetrahydrofolate + NAD+ <=> 5,10-Methylenetetrahydrofolate + Ammonia + CO2 + NADH + H+ (R01221, EC 1.4.1.27). Catalysed by dihydrolipoyl dehydrogenase: DLD; glycine cleavage system T protein (aminomethyltransferase): AMT; glycine cleavage system H protein: GCSH (137481375).

[Further reactions]
Octanoyl-[acp] => [Glycine cleavage system H]-N6-octanoyl-L-lysine. Octanoyl-[acp] + Glycine cleavage system H <=> [Glycine cleavage system H]-N6-octanoyl-L-lysine + Acyl-carrier protein (R12428, EC 2.3.1.181). Catalysed by lipoyl(octanoyl) transferase 2: LIPT2 (137465943).
Pyruvate + Thiamin diphosphate => 2-(alpha-Hydroxyethyl)thiamine diphosphate. Pyruvate + Thiamin diphosphate <=> 2-(alpha-Hydroxyethyl)thiamine diphosphate + CO2 (R00014, EC 1.2.4.1). Catalysed by pyruvate dehydrogenase E1 component subunit beta: PDHB (137480795).
2-(alpha-Hydroxyethyl)thiamine diphosphate + Enzyme N6-(lipoyl)lysine <=> [Dihydrolipoyllysine-residue acetyltransferase] S-acetyldihydrolipoyllysine + Thiamin diphosphate (R03270, EC 1.2.4.1). Catalysed by pyruvate dehydrogenase E1 component subunit beta: PDHB.
[Dihydrolipoyllysine-residue acetyltransferase] S-acetyldihydrolipoyllysine => Acetyl-CoA + Enzyme N6-(dihydrolipoyl)lysine. Acetyl-CoA + Enzyme N6-(dihydrolipoyl)lysine <=> CoA + [Dihydrolipoyllysine-residue acetyltransferase] S-acetyldihydrolipoyllysine (R02569, EC 2.3.1.12). Catalysed by pyruvate dehydrogenase E2 component (dihydrolipoyllysine-residue acetyltransferase): DLAT (137462183).
Enzyme N6-(dihydrolipoyl)lysine <=> Enzyme N6-(lipoyl)lysine. Enzyme N6-(dihydrolipoyl)lysine + NAD+ <=> Enzyme N6-(lipoyl)lysine + NADH + H+ (R07618, EC 1.8.1.4). Catalysed by dihydrolipoyl dehydrogenase: DLD.
Links Enzyme N6-(dihydrolipoyl)lysine + 2-Methylpropanoyl-CoA and [Dihydrolipoyllysine-residue (2-methylpropanoyl)transferase] S-(2-methylpropanoyl)dihydrolipoyllysine. 2-Methylpropanoyl-CoA + Enzyme N6-(dihydrolipoyl)lysine <=> CoA + [Dihydrolipoyllysine-residue (2-methylpropanoyl)transferase] S-(2-methylpropanoyl)dihydrolipoyllysine (R02662, EC 2.3.1.168). Catalysed by 2-oxoisovalerate dehydrogenase E2 component (dihydrolipoyl transacylase): DBT (137479326).
Links Enzyme N6-(dihydrolipoyl)lysine + (S)-2-Methylbutanoyl-CoA and [Dihydrolipoyllysine-residue (2-methylpropanoyl)transferase] S-(2-methylbutanoyl)dihydrolipoyllysine. (S)-2-Methylbutanoyl-CoA + Enzyme N6-(dihydrolipoyl)lysine <=> CoA + [Dihydrolipoyllysine-residue (2-methylpropanoyl)transferase] S-(2-methylbutanoyl)dihydrolipoyllysine (R03174, EC 2.3.1.168). Catalysed by 2-oxoisovalerate dehydrogenase E2 component (dihydrolipoyl transacylase): DBT.
Links Enzyme N6-(dihydrolipoyl)lysine + 3-Methylbutanoyl-CoA and [Dihydrolipoyllysine-residue (2-methylpropanoyl)transferase] S-(3-methylbutanoyl)dihydrolipoyllysine. 3-Methylbutanoyl-CoA + Enzyme N6-(dihydrolipoyl)lysine <=> CoA + [Dihydrolipoyllysine-residue (2-methylpropanoyl)transferase] S-(3-methylbutanoyl)dihydrolipoyllysine (R04097, EC 2.3.1.168). Catalysed by 2-oxoisovalerate dehydrogenase E2 component (dihydrolipoyl transacylase): DBT.
2-Oxoglutarate + Thiamin diphosphate => 3-Carboxy-1-hydroxypropyl-ThPP. 2-Oxoglutarate + Thiamin diphosphate <=> 3-Carboxy-1-hydroxypropyl-ThPP + CO2 (R00621, EC 1.2.4.2). Catalysed by 2-oxoglutarate dehydrogenase E1 component: OGDH (137463228), OGDHL (137477896).
3-Carboxy-1-hydroxypropyl-ThPP + Enzyme N6-(lipoyl)lysine <=> [Dihydrolipoyllysine-residue succinyltransferase] S-succinyldihydrolipoyllysine + Thiamin diphosphate (R03316, EC 1.2.4.2). Catalysed by 2-oxoglutarate dehydrogenase E1 component: OGDH, OGDHL.
Links Thiamin diphosphate + 3-Methyl-2-oxobutanoic acid and 2-Methyl-1-hydroxypropyl-ThPP. 3-Methyl-2-oxobutanoic acid + Thiamin diphosphate <=> 2-Methyl-1-hydroxypropyl-ThPP + CO2 (R07599, EC 1.2.4.4). Catalysed by 2-oxoisovalerate dehydrogenase E1 component subunit alpha: BCKDHA (137466197).
Links 2-Methyl-1-hydroxypropyl-ThPP + Enzyme N6-(lipoyl)lysine and Thiamin diphosphate + [Dihydrolipoyllysine-residue (2-methylpropanoyl)transferase] S-(2-methylpropanoyl)dihydrolipoyllysine. 2-Methyl-1-hydroxypropyl-ThPP + Enzyme N6-(lipoyl)lysine <=> [Dihydrolipoyllysine-residue (2-methylpropanoyl)transferase] S-(2-methylpropanoyl)dihydrolipoyllysine + Thiamin diphosphate (R07600, EC 1.2.4.4). Catalysed by 2-oxoisovalerate dehydrogenase E1 component subunit alpha: BCKDHA.
Links Thiamin diphosphate + 4-Methyl-2-oxopentanoate and 3-Methyl-1-hydroxybutyl-ThPP. 4-Methyl-2-oxopentanoate + Thiamin diphosphate <=> 3-Methyl-1-hydroxybutyl-ThPP + CO2 (R07601, EC 1.2.4.4). Catalysed by 2-oxoisovalerate dehydrogenase E1 component subunit alpha: BCKDHA.
Links 3-Methyl-1-hydroxybutyl-ThPP + Enzyme N6-(lipoyl)lysine and Thiamin diphosphate + [Dihydrolipoyllysine-residue (2-methylpropanoyl)transferase] S-(3-methylbutanoyl)dihydrolipoyllysine. 3-Methyl-1-hydroxybutyl-ThPP + Enzyme N6-(lipoyl)lysine <=> [Dihydrolipoyllysine-residue (2-methylpropanoyl)transferase] S-(3-methylbutanoyl)dihydrolipoyllysine + Thiamin diphosphate (R07602, EC 1.2.4.4). Catalysed by 2-oxoisovalerate dehydrogenase E1 component subunit alpha: BCKDHA.
Links Thiamin diphosphate + (S)-3-Methyl-2-oxopentanoic acid and 2-Methyl-1-hydroxybutyl-ThPP. (S)-3-Methyl-2-oxopentanoic acid + Thiamin diphosphate <=> 2-Methyl-1-hydroxybutyl-ThPP + CO2 (R07603, EC 1.2.4.4). Catalysed by 2-oxoisovalerate dehydrogenase E1 component subunit alpha: BCKDHA.
Links 2-Methyl-1-hydroxybutyl-ThPP + Enzyme N6-(lipoyl)lysine and Thiamin diphosphate + [Dihydrolipoyllysine-residue (2-methylpropanoyl)transferase] S-(2-methylbutanoyl)dihydrolipoyllysine. 2-Methyl-1-hydroxybutyl-ThPP + Enzyme N6-(lipoyl)lysine <=> [Dihydrolipoyllysine-residue (2-methylpropanoyl)transferase] S-(2-methylbutanoyl)dihydrolipoyllysine + Thiamin diphosphate (R07604, EC 1.2.4.4). Catalysed by 2-oxoisovalerate dehydrogenase E1 component subunit alpha: BCKDHA.
Thiamin diphosphate + 2-Oxoadipate => 4-Carboxy-1-hydroxybutyryl-ThPP. 2-Oxoadipate + Thiamin diphosphate <=> 4-Carboxy-1-hydroxybutyryl-ThPP + CO2 (R13166, EC 1.2.4.-). Catalysed by 2-oxoadipate dehydrogenase E1 component: DHTKD1 (137473647).
4-Carboxy-1-hydroxybutyryl-ThPP + Enzyme N6-(lipoyl)lysine <=> [Dihydrolipoyllysine-residue succinyltransferase] S-glutaryldihydrolipoyllysine + Thiamin diphosphate (R13167, EC 1.2.4.-). Catalysed by 2-oxoadipate dehydrogenase E1 component: DHTKD1.
[Dihydrolipoyllysine-residue succinyltransferase] S-glutaryldihydrolipoyllysine => Enzyme N6-(dihydrolipoyl)lysine + Glutaryl-CoA. Glutaryl-CoA + Enzyme N6-(dihydrolipoyl)lysine <=> CoA + [Dihydrolipoyllysine-residue succinyltransferase] S-glutaryldihydrolipoyllysine (R02571, EC 2.3.1.61). Catalysed by 2-oxoglutarate dehydrogenase E2 component (dihydrolipoamide succinyltransferase): DLST (137475489).
[Dihydrolipoyllysine-residue succinyltransferase] S-succinyldihydrolipoyllysine => Succinyl-CoA + Enzyme N6-(dihydrolipoyl)lysine. Succinyl-CoA + Enzyme N6-(dihydrolipoyl)lysine <=> CoA + [Dihydrolipoyllysine-residue succinyltransferase] S-succinyldihydrolipoyllysine (R02570, EC 2.3.1.61). Catalysed by 2-oxoglutarate dehydrogenase E2 component (dihydrolipoamide succinyltransferase): DLST.

The pathway described above: Lipoic acid metabolism - Anomalospiza imberbis (cuckoo-finch)
KEGG pathway aib00785
Class: Metabolism > Metabolism of cofactors and vitamins

[Modules complete in this genome]
Lipoic acid biosynthesis, eukaryotes, octanoyl-ACP => dihydrolipoyl-H (M00882)
Lipoic acid biosynthesis, animals and bacteria, octanoyl-ACP => dihydrolipoyl-H => dihydrolipoyl-E2 (M00883)
